AGORA2 Flavonifractor plautii ERR2221305: Alanine and aspartate metabolism
Organism: Flavonifractor plautii ERR2221305
8 reactions and 14 genes.

1. Alanine Racemase, EC 5.1.1.1
   L-alanine ⇌ D-alanine  (cytosol)
   Genes: ERR2221305.contigs.RAST.CDS.1046 or ERR2221305.contigs.RAST.CDS.2845 or ERR2221305.contigs.RAST.CDS.3704

2. D-alanine--D-alanine ligase (EC 6.3.2.4)
   2 D-alanine + ATP → ADP + D-Alanyl-D-alanine + H+ + phosphate  (cytosol)

3. Argininosuccinate Synthase, EC 6.3.4.5
   L-aspartate + ATP + L-citrulline → AMP + N(omega)-(L-Arginino)succinate + H+ + Diphosphate  (cytosol)
   Genes: ERR2221305.contigs.RAST.CDS.4113

4. Argininosuccinate Lyase, EC 4.3.2.1
   N(omega)-(L-Arginino)succinate ⇌ L-arginine + Fumarate  (cytosol)
   Genes: ERR2221305.contigs.RAST.CDS.4112 or ERR2221305.contigs.RAST.CDS.2426

5. Asparagine Synthase (Glutamine-Hydrolysing), EC 6.3.5.4
   L-aspartate + ATP + L-glutamine + H2O → AMP + L-asparagine + L-glutamate + H+ + Diphosphate  (cytosol)
   Genes: ERR2221305.contigs.RAST.CDS.4104

6. Aspartate Transaminase, EC 2.6.1.1
   2-Oxoglutarate + L-aspartate ⇌ L-glutamate + Oxaloacetate  (cytosol)
   Genes: ERR2221305.contigs.RAST.CDS.2555 or ERR2221305.contigs.RAST.CDS.2674 or ERR2221305.contigs.RAST.CDS.2388 or ERR2221305.contigs.RAST.CDS.1105

7. asparagine synthetase, EC 6.3.1.1
   L-aspartate + ATP + Ammonium → AMP + L-asparagine + H+ + Diphosphate  (cytosol)
   Genes: ERR2221305.contigs.RAST.CDS.1111 or ERR2221305.contigs.RAST.CDS.1112

8. L-aspartase, EC 4.3.1.1
   L-aspartate → Fumarate + Ammonium  (cytosol)
   Genes: ERR2221305.contigs.RAST.CDS.1888